A KEGG organism pathway
Organism: Liberibacter crescens (Prokaryotes > Bacteria > Alphaproteobacteria > Liberibacter)
Derived from the reference map by orthology, which does not show that the pathway is active here.

[Interactions and regulation (reference wiring, genes placed by orthology)]
  beta-Lactam antibiotics inhibits B488_00730 [mrcA]/B488_12020 [mrcA], B488_07170 [ftsI] and the complex of B488_09870 [acrB] + B488_09860 [acrA].

[Genes]
  B488_09860: putative protein secretion protein, HlyD family [K03585]
  B488_09870: RND efflux system, inner membrane transporter CmeB [K18138]
  B488_00730: Multimodular transpeptidase-transglycosylase [K05366; EC 2.4.99.28, 3.4.16.4]
  B488_12020: Multimodular transpeptidase-transglycosylase [K05366; EC 2.4.99.28, 3.4.16.4]
  B488_07170: Cell division protein FtsI [K03587; EC 3.4.16.4]

The pathway described above: beta-Lactam resistance - Liberibacter crescens
KEGG pathway lcc01501
Class: Human Diseases > Drug resistance: antimicrobial
